Organism: Exophiala oligosperma. Proteins placed by automatic annotation (unreviewed entries).

Other members. Genes: PV06_00015 (A0A0D2EH69)

Pathway: L-phenylalanine biosynthesis (amino-acid biosynthesis) in Exophiala oligosperma.
